Urate degradation in Xanthomonas hyacinthi

Class: Purine metabolism. Proteins placed by automatic annotation (unreviewed entries).

Sub-pathway: (S)-allantoin from urate
Step 3 of 3: 2-oxo-4-hydroxy-4-carboxy-5-ureidoimidazoline decarboxylase (EC 4.1.1.97). Genes: uraD (XhyaCFBP1156_05990, A0A2S7F0I4)
  5-hydroxy-2-oxo-4-ureido-2,5-dihydro-1H-imidazole-5-carboxylate + H(+) = (S)-allantoin + CO2 [RHEA:26301]
